AGORA2 Kurthia senegalensis JC8E: Purine synthesis
Organism: Kurthia senegalensis JC8E
9 reactions and 12 genes.
Reactions are grouped by the subsystem they have in other AGORA2 strains.

1. Phosphoribosylaminoimidazolecarboxamide Formyltransferase, EC 2.1.2.3
   10-Formyltetrahydrofolate + 5-Amino-1-(5-Phospho-D-ribosyl)imidazole-4-carboxamide <-> 5-Formamido-1-(5-phospho-D-ribosyl)imidazole-4-carboxamide + 5,6,7,8-Tetrahydrofolate  (cytoplasm)
   Genes: KSHG_RS14420 and KSHG_RS14420

2. IMP Cyclohydrolase, EC 2.1.2.3, 3.5.4.10
   H2O + IMP <-> 5-Formamido-1-(5-phospho-D-ribosyl)imidazole-4-carboxamide  (cytoplasm)
   Genes: KSHG_RS14420 and KSHG_RS14420

3. Glutamine Phosphoribosyldiphosphate Amidotransferase, EC 2.4.2.14
   L-glutamine + H2O + 5-Phospho-alpha-D-ribose 1-diphosphate -> L-glutamate + Diphosphate + 5-Phospho-beta-D-ribosylamine  (cytoplasm)
   Genes: KSHG_RS14435

4. phosphoribosylglycinamide synthetase, EC 6.3.4.13
   ATP + Glycine + 5-Phospho-beta-D-ribosylamine -> ADP + N1-(5-Phospho-D-ribosyl)glycinamide + H+ + phosphate  (cytoplasm)
   Genes: KSHG_RS14415

5. phosphoribosylglycinamide formyltransferase, irreversible, EC 2.1.2.2
   10-Formyltetrahydrofolate + N1-(5-Phospho-D-ribosyl)glycinamide -> N2-Formyl-N1-(5-phospho-D-ribosyl)glycinamide + H+ + 5,6,7,8-Tetrahydrofolate  (cytoplasm)
   Genes: KSHG_RS14425

6. Phosphoribosylformylglycinamidine Synthase, EC 6.3.5.3
   ATP + N2-Formyl-N1-(5-phospho-D-ribosyl)glycinamide + L-glutamine + H2O -> ADP + 2-(Formamido)-N1-(5-phospho-D-ribosyl)acetamidine + L-glutamate + H+ + phosphate  (cytoplasm)
   Genes: KSHG_RS14450 and KSHG_RS14445 and KSHG_RS14440

7. phosphoribosylaminoimidazole synthase, EC 6.3.3.1
   ATP + 2-(Formamido)-N1-(5-phospho-D-ribosyl)acetamidine -> ADP + 5-amino-1-(5-phospho-D-ribosyl)imidazole + 2 H+ + phosphate  (cytoplasm)
   Genes: KSHG_RS14430

8. Phosphoribosylaminoimidazole carboxylase, EC 4.1.1.21
   5-amino-1-(5-phospho-D-ribosyl)imidazole + ATP + Bicarbonate -> 5-amino-1-(5-phospho-D-ribosyl)imidazole-4-carboxylate + ADP + H+ + phosphate  (cytoplasm)
   Genes: KSHG_RS14465 and KSHG_RS14470

9. phosphoribosylaminoimidazolesuccinocarboxamide synthase, EC 6.3.2.6
   5-amino-1-(5-phospho-D-ribosyl)imidazole-4-carboxylate + L-aspartate + ATP -> (S)-2-[5-Amino-1-(5-phospho-D-ribosyl)imidazole-4-carboxamido]succinate + ADP + H+ + phosphate  (cytoplasm)
   Genes: KSHG_RS01835 or KSHG_RS14455

Genes: KSHG_RS14420, KSHG_RS14465, KSHG_RS14470, KSHG_RS14425, KSHG_RS14435, KSHG_RS14415, KSHG_RS14430, KSHG_RS01835, KSHG_RS14455, KSHG_RS14450, KSHG_RS14445, KSHG_RS14440